# Protein translocation > chloroplast > thylakoid membrane SRP insertion system > SRP receptor protein (cpFtsY)

Organism: Zea mays
Source: MapMan bin assignment (MapMan store resource 537)

Genes assigned to this bin (1):
- LOC542753 (chloroplast srp54 receptor 1)

Identifier: 23.1.7.4
Parent bin: Protein translocation > chloroplast > thylakoid membrane SRP insertion system
